Organism: Halobacillus karajensis. Proteins placed by automatic annotation (unreviewed entries).

Sub-pathway: acetyl-CoA from acetate
Step 1 of 2: acetate kinase (EC 2.7.2.1). Genes: ackA (BN983_02955, A0A024P7R7)
  acetate + ATP = acetyl phosphate + ADP [RHEA:11352]

Pathway: acetyl-CoA biosynthesis (metabolic intermediate biosynthesis) in Halobacillus karajensis.
